Organism: Bombilactobacillus mellis. Proteins placed by automatic annotation (unreviewed entries).

Sub-pathway: L-alanine and anthranilate from L-kynurenine
Step 1 of 1: kynureninase (EC 3.7.1.3). Genes: kynu (JG29_15270, A0A0F4KSI3)
  L-kynurenine + H2O = anthranilate + L-alanine + H(+) [RHEA:16813]
  3-hydroxy-L-kynurenine + H2O = 3-hydroxyanthranilate + L-alanine + H(+) [RHEA:25143]

Pathway: L-kynurenine degradation (amino-acid degradation) in Bombilactobacillus mellis.
